Ubiquinone and other terpenoid-quinone biosynthesis - Sulfurimonas marina
KEGG pathway smax00130
Organism: Sulfurimonas marina (Prokaryotes > Bacteria > Campylobacterota > Sulfurimonas)
Genes are placed on KEGG's reference pathway by orthology. The organism may not use every step.
Only part of this genome's gene assignments is listed here.
Class: Metabolism > Metabolism of cofactors and vitamins

[Menaquinone biosynthesis, modified futalosine pathway (module M00931, complete in this genome)]
1) Chorismate => 3-[(1-Carboxyvinyl)oxy]benzoate. Chorismate <=> 3-[(1-Carboxyvinyl)oxy]benzoate + H2O (R10666, EC 4.2.1.151). Catalysed by chorismate dehydratase: FJR03_00760.
2) 3-[(1-Carboxyvinyl)oxy]benzoate => 6-Amino-6-deoxyfutalosine. S-Adenosyl-L-methionine + 3-[(1-Carboxyvinyl)oxy]benzoate + H2O <=> 6-Amino-6-deoxyfutalosine + L-Methionine + HCO3- (R10667, EC 2.5.1.120). Catalysed by aminodeoxyfutalosine synthase: mqnE (FJR03_03605).
3) 6-Amino-6-deoxyfutalosine => Dehypoxanthine futalosine. 6-Amino-6-deoxyfutalosine + H2O <=> Dehypoxanthine futalosine + Adenine (R10668, EC 3.2.2.30). Catalysed by adenosylhomocysteine/aminodeoxyfutalosine nucleosidase: FJR03_04305.
4) Dehypoxanthine futalosine => Cyclic dehypoxanthine futalosine. Dehypoxanthine futalosine + S-Adenosyl-L-methionine <=> Cyclic dehypoxanthine futalosine + 5'-Deoxyadenosine + L-Methionine (R08588, EC 1.21.98.1). Catalysed by cyclic dehypoxanthinyl futalosine synthase: FJR03_01700.
5) Cyclic dehypoxanthine futalosine => 1,4-Dihydroxy-6-naphthoate. Cyclic dehypoxanthine futalosine <=> 1,4-Dihydroxy-6-naphthoate + Glycerone (R08589, EC 4.1.99.29). Catalysed by 5,8-dihydroxy-2-naphthoate synthase: FJR03_00525.

[Further reactions]
  4-Hydroxybenzoate + all-trans-Polyprenyl diphosphate => 4-Hydroxy-3-polyprenylbenzoate. all-trans-Polyprenyl diphosphate + 4-Hydroxybenzoate <=> 4-Hydroxy-3-polyprenylbenzoate + Diphosphate (R05000, EC 2.5.1.39). Catalysed by 4-hydroxybenzoate polyprenyltransferase: FJR03_01735.
  2-Methoxy-6-all-trans-polyprenyl-1,4-benzoquinol => 5-Methoxy-2-methyl-3-(all-trans-polyprenyl)benzene-1,4-diol. S-Adenosyl-L-methionine + 2-Methoxy-6-all-trans-polyprenyl-1,4-benzoquinol <=> S-Adenosyl-L-homocysteine + 5-Methoxy-2-methyl-3-(all-trans-polyprenyl)benzene-1,4-diol (R09737, EC 2.1.1.201). Catalysed by demethylmenaquinone methyltransferase / 2-methoxy-6-polyprenyl-1,4-benzoquinol methylase: ubiE (FJR03_07820).
  Demethylmenaquinol => Menaquinol. Demethylmenaquinol + S-Adenosyl-L-methionine <=> Menaquinol + S-Adenosyl-L-homocysteine (R09736, EC 2.1.1.163). Catalysed by demethylmenaquinone methyltransferase / 2-methoxy-6-polyprenyl-1,4-benzoquinol methylase: ubiE.
  4-Hydroxy-3-polyprenylbenzoate => 2-Polyprenylphenol. 2-Polyprenylphenol + CO2 <=> 4-Hydroxy-3-polyprenylbenzoate (R04985, EC 4.1.1.98). Catalysed by 4-hydroxy-3-polyprenylbenzoate decarboxylase: FJR03_04640; flavin prenyltransferase: FJR03_06100.
  6-Amino-6-deoxyfutalosine => Futalosine. 6-Amino-6-deoxyfutalosine + H2O <=> Futalosine + Ammonia (R10695, EC 3.5.4.40). Catalysed by aminodeoxyfutalosine deaminase: FJR03_07805.
  2-Polyprenyl-6-methoxy-1,4-benzoquinone + S-Adenosyl-L-methionine <=> 2-Polyprenyl-3-methyl-6-methoxy-1,4-benzoquinone + S-Adenosyl-L-homocysteine (R08774). Catalysed by demethylmenaquinone methyltransferase / 2-methoxy-6-polyprenyl-1,4-benzoquinol methylase: ubiE.

[Modules complete in this genome]
  Menaquinone biosynthesis, modified futalosine pathway (M00931)
